Lipoprotein biosynthesis (diacylglyceryl transfer) in Candidatus Chryseobacterium massiliense

Class: Protein modification. Proteins placed by automatic annotation (unreviewed entries).

Member: phosphatidylglycerol--prolipoprotein diacylglyceryl transferase (EC 2.5.1.145). Genes: lgt (DRF68_07780, A0A3D9BC05)
  L-cysteinyl-[prolipoprotein] + a 1,2-diacyl-sn-glycero-3-phospho-(1'-sn-glycerol) = an S-1,2-diacyl-sn-glyceryl-L-cysteinyl-[prolipoprotein] + sn-glycerol 1-phosphate + H(+) [RHEA:56712]
